Complex: Predicted complex CCDC70-DDX3Y-HNRNPH3-HNRNPK and others
Organism: Homo sapiens
Complex Portal accession: CPX-22856

Components:
1. DDX3Y (ATP-dependent RNA helicase DDX3Y, UniProt O15523)
2. HNRNPH3 (Heterogeneous nuclear ribonucleoprotein H3, UniProt P31942)
3. HNRNPK (Heterogeneous nuclear ribonucleoprotein K, UniProt P61978)
4. RBM6 (RNA-binding protein 6, UniProt P78332)
5. RBM3 (RNA-binding protein 3, UniProt P98179)
6. KHDRBS1 (KH domain-containing, RNA-binding, signal transduction-associated protein 1, UniProt Q07666)
7. SAFB2 (Scaffold attachment factor B2, UniProt Q14151)
8. SAFB (Scaffold attachment factor B1, UniProt Q15424)
9. TASOR2 (Protein TASOR 2, UniProt Q5VWN6)
10. CCDC70 (Coiled-coil domain-containing protein 70, UniProt Q6NSX1)
11. RBM12B (RNA-binding protein 12B, UniProt Q8IXT5)
12. TAF15 (TATA-binding protein-associated factor 2N, UniProt Q92804)
13. HNRNPUL1 (Heterogeneous nuclear ribonucleoprotein U-like protein 1, UniProt Q9BUJ2)
14. NSRP1 (Nuclear speckle splicing regulatory protein 1, UniProt Q9H0G5)
15. NCOA5 (Nuclear receptor coactivator 5, UniProt Q9HCD5)
16. SLTM (SAFB-like transcription modulator, UniProt Q9NWH9)

hu.MAP: huMAP3_12158.1
Evidence: machine learning method evidence used in automatic assertion (ECO:0008004)